Organism: Strongyloides venezuelensis. Proteins placed by automatic annotation (unreviewed entries).

Member: glycogen(starch) synthase (EC 2.4.1.11). Genes: A0A0K0EVC1
  [(1->4)-alpha-D-glucosyl](n) + UDP-alpha-D-glucose = [(1->4)-alpha-D-glucosyl](n+1) + UDP + H(+) [RHEA:18549]
Member: UTP--glucose-1-phosphate uridylyltransferase (EC 2.7.7.9). Genes: A0A0K0FC21, A0A0K0FLG3, A0A0K0G3V7
  alpha-D-glucose 1-phosphate + UTP + H(+) = UDP-alpha-D-glucose + diphosphate [RHEA:19889]

Pathway: glycogen biosynthesis (glycan biosynthesis) in Strongyloides venezuelensis.
